Pathway: Quorum sensing - Fannyhessea vaginae
KEGG pathway fvg02024
Organism: Fannyhessea vaginae (Prokaryotes > Bacteria > Actinomycetota > Fannyhessea)
Genes are placed on KEGG's reference pathway by orthology. The organism may not use every step.
Class: Cellular Processes > Cellular community - prokaryotes

Interactions and regulation (reference wiring, genes placed by orthology):
Oxygen activates I6G91_02800 [ciaH].
I6G91_05785 [luxS] is linked to R-THMF (relation type not given).

Genes:
I6G91_05785: S-ribosylhomocysteine lyase [K07173; EC 4.4.1.21]
I6G91_01965: anthranilate synthase component I [K01657; EC 4.1.3.27]
I6G91_01960: aminodeoxychorismate/anthranilate synthase component II [K01658; EC 4.1.3.27]
I6G91_03690: 3-deoxy-7-phosphoheptulonate synthase [K01626; EC 2.5.1.54]
I6G91_01670: ABC transporter substrate-binding protein [K01999]
I6G91_01675: branched-chain amino acid ABC transporter permease [K01997]
I6G91_01680: branched-chain amino acid ABC transporter permease [K01998]
I6G91_01685: ABC transporter ATP-binding protein [K01995]
I6G91_01690: ABC transporter ATP-binding protein [K01996]
I6G91_02800: HAMP domain-containing histidine kinase [K14982; EC 2.7.13.3]
I6G91_02900: ABC transporter substrate-binding protein [K15580]
I6G91_01150: ABC transporter substrate-binding protein [K02035]
I6G91_01155: ABC transporter permease [K02033]
I6G91_02895: ABC transporter permease [K02033]
I6G91_01160: ABC transporter permease [K02034]
I6G91_02890: ABC transporter permease [K02034]
I6G91_01165: ABC transporter ATP-binding protein [K02031]
I6G91_02885: ABC transporter ATP-binding protein [K02031]
I6G91_01170: dipeptide ABC transporter ATP-binding protein [K02032]
I6G91_02880: ATP-binding cassette domain-containing protein [K02032]
I6G91_04885: YidC/Oxa1 family membrane protein insertase [K03217]
secE (I6G91_05325): preprotein translocase subunit SecE [K03073]
secG (I6G91_02910): preprotein translocase subunit SecG [K03075]
secY (I6G91_05545): preprotein translocase subunit SecY [K03076]
yajC (I6G91_03320): preprotein translocase subunit YajC [K03210]
secA (I6G91_03875): preprotein translocase subunit SecA [K03070; EC 7.4.2.8]
ftsY (I6G91_02550): signal recognition particle-docking protein FtsY [K03110]
ffh (I6G91_02545): signal recognition particle protein [K03106; EC 3.6.5.4]
